One subsystem of Corynebacterium-Pseudopelargi (paromita98/RECONSTRUCTION-OF-GENOME-SCALE-METABOLIC-MODEL), a genome-scale metabolic model of Corynebacterium pseudopelargi: 5 reactions and 1 gene.

1. NADP+ 2'-phosphohydrolase, EC 3.1.3.2
   H2O + NADP => Phosphate + NAD  (cytosol)
   Genes: NZ_CP033898_1_267954_269054

2. Riboflavin-5-phosphate phosphohydrolase (acid optimum), EC 3.1.3.2
   H2O + FMN => Phosphate + Riboflavin  (cytosol)
   Genes: NZ_CP033898_1_267954_269054

3. Glycerone phosphate phosphohydrolase (alkaline optimum), EC 3.1.3.2
   H2O + Glycerone-phosphate => Phosphate + Glycerone  (cytosol)
   Genes: NZ_CP033898_1_267954_269054

4. thiamin monophosphate phosphohydrolase, EC 3.1.3.2
   H2O + Thiamine phosphate => Phosphate + Thiamin  (cytosol)
   Genes: NZ_CP033898_1_267954_269054

5. 4-Nitrophenyl phosphate phosphohydrolase, EC 3.1.3.2
   H2O + 4-Nitrophenyl phosphate => Phosphate + PNP  (cytosol)
   Genes: NZ_CP033898_1_267954_269054

Subsystem: phosphate acquisition